VEGF signaling pathway - Fulmarus glacialis (Northern fulmar)
KEGG pathway fga04370
Organism: Fulmarus glacialis (Northern fulmar) (Eukaryotes > Animals > Birds > other Neoaves)
The steps and any description are KEGG's general ones. This genome's genes are matched to them by orthology.
Class: Environmental Information Processing > Signal transduction

There is now much evidence that VEGFR-2 is the major mediator of VEGF-driven responses in endothelial cells and it is considered to be a crucial signal transducer in both physiologic and pathologic angiogenesis. The binding of VEGF to VEGFR-2 leads to a cascade of different signaling pathways, resulting in the up-regulation of genes involved in mediating the proliferation and migration of endothelial cells and promoting their survival and vascular permeability. For example, the binding of VEGF to VEGFR-2 leads to dimerization of the receptor, followed by intracellular activation of the PLCgamma;PKC-Raf kinase-MEK-mitogen-activated protein kinase (MAPK) pathway and subsequent initiation of DNA synthesis and cell growth, whereas activation of the phosphatidylinositol 3' -kinase (PI3K)-Akt pathway leads to increased endothelial-cell survival. Activation of PI3K, FAK, and p38 MAPK is implicated in cell migration signaling.

Interactions and regulation (reference wiring, genes placed by orthology):
- NRAS/104073353 [HRAS]/104071114 [KRAS] activates RAF1.
- RAF1 activates MAP2K1/MAP2K2 by phosphorylation.
- MAP2K1/MAP2K2 activates 104077072 [ERK] by phosphorylation.
- 104077072 [ERK] activates PLA2G4F group (PLA2G4F, 104070557 [PLA2G4], 104074814 [PLA2G4], 104080318 [PLA2G4], 104080320 [PLA2G4], 104080418 [PLA2G4], 104083875 [PLA2G4], 104083876 [PLA2G4], 104083877 [PLA2G4]).
- VEGFA activates KDR.
- KDR activates PLCG1/PLCG2/104073699 [PLCG1], PTK2, PXN, CDC42 and PIK3CA group (PIK3CA, PIK3CB, PIK3CD, PIK3R1, PIK3R2, PIK3R3).
- PLCG1/PLCG2/104073699 [PLCG1] activates PPP3CB/PPP3CC/PPP3R1 and PLA2G4F group via Calcium cation.
- PLCG1/PLCG2/104073699 [PLCG1] activates 104075855 [PRKCA] via Diacylglycerol.
- 104075855 [PRKCA] activates RAF1.
- PIK3CA group activates RAC1/RAC3/104080594 [RAC2] and AKT1/AKT2 via Phosphatidylinositol-3,4,5-trisphosphate.
- AKT1/AKT2 inhibits CASP9 by phosphorylation.
- CDC42 activates MAPK14 group (MAPK14, MAPK13, 104069378 [P38], 104071309 [P38]).
- MAPK14 group activates MAPKAPK3 by phosphorylation.

Genes:
- VEGFA (104077994): vascular endothelial growth factor A [K05448]
- KDR (104073638): LOW QUALITY PROTEIN: vascular endothelial growth factor receptor 2 [K05098; EC 2.7.10.1]
- 104073699: 1-phosphatidylinositol 4,5-bisphosphate phosphodiesterase gamma-1-like [K01116; EC 3.1.4.11]
- PLCG1 (104077745): 1-phosphatidylinositol 4,5-bisphosphate phosphodiesterase gamma-1 [K01116; EC 3.1.4.11]
- PLCG2 (104079549): 1-phosphatidylinositol 4,5-bisphosphate phosphodiesterase gamma-2 [K05859; EC 3.1.4.11]
- 104075855: protein kinase C alpha type [K02677; EC 2.7.11.13]
- 104073353: GTPase HRas [K02833]
- 104071114: GTPase KRas [K07827]
- NRAS (104071347): GTPase NRas [K07828]
- RAF1 (104082216): RAF proto-oncogene serine/threonine-protein kinase isoform X1 [K04366; EC 2.7.11.1]
- MAP2K1 (104081857): dual specificity mitogen-activated protein kinase kinase 1 [K04368; EC 2.7.12.2]
- MAP2K2 (104074202): dual specificity mitogen-activated protein kinase kinase 2 [K04369; EC 2.7.12.2]
- 104077072: mitogen-activated protein kinase 1 [K04371; EC 2.7.11.24]
- 104070557: cytosolic phospholipase A2 epsilon-like [K16342; EC 3.1.1.4]
- 104074814: cytosolic phospholipase A2 beta-like [K16342; EC 3.1.1.4]
- PLA2G4F (104075116): cytosolic phospholipase A2 zeta isoform X1 [K16342; EC 3.1.1.4]
- 104080318: cytosolic phospholipase A2 epsilon-like [K16342; EC 3.1.1.4]
- 104080320: cytosolic phospholipase A2 epsilon-like [K16342; EC 3.1.1.4]
- 104080418: cytosolic phospholipase A2-like [K16342; EC 3.1.1.4]
- 104083875: cytosolic phospholipase A2 epsilon-like [K16342; EC 3.1.1.4]
- 104083876: cytosolic phospholipase A2 epsilon-like [K16342; EC 3.1.1.4]
- 104083877: cytosolic phospholipase A2 epsilon-like [K16342; EC 3.1.1.4]
- PPP3CB (104071192): serine/threonine-protein phosphatase 2B catalytic subunit beta isoform isoform X1 [K04348; EC 3.1.3.16]
- PPP3CC (104079164): serine/threonine-protein phosphatase 2B catalytic subunit gamma isoform [K04348; EC 3.1.3.16]
- PPP3R1 (104071311): calcineurin subunit B type 1 [K06268]
- PTGS2 (104082674): prostaglandin G/H synthase 2 isoform X1 [K11987; EC 1.14.99.1]
- PTK2 (104077771): focal adhesion kinase 1 [K05725; EC 2.7.10.2]
- PXN (104084387): paxillin [K05760]
- CDC42 (104076721): cell division control protein 42 homolog isoform X1 [K04393]
- 104069378: mitogen-activated protein kinase 12-like [K04441; EC 2.7.11.24]
- MAPK14 (104071175): mitogen-activated protein kinase 14 [K04441; EC 2.7.11.24]
- 104071309: mitogen-activated protein kinase 11-like [K04441; EC 2.7.11.24]
- MAPK13 (104082925): mitogen-activated protein kinase 13 [K04441; EC 2.7.11.24]
- MAPKAPK3 (104074915): MAP kinase-activated protein kinase 3 [K04444; EC 2.7.11.1]
- PIK3CA (104069747): phosphatidylinositol 4,5-bisphosphate 3-kinase catalytic subunit alpha isoform [K00922; EC 2.7.1.153]
- PIK3CB (104073008): phosphatidylinositol 4,5-bisphosphate 3-kinase catalytic subunit beta isoform [K00922; EC 2.7.1.153]
- PIK3CD (104083406): phosphatidylinositol 4,5-bisphosphate 3-kinase catalytic subunit delta isoform isoform X1 [K00922; EC 2.7.1.153]
- PIK3R1 (104071302): phosphatidylinositol 3-kinase regulatory subunit alpha isoform X1 [K02649]
- PIK3R2 (104072668): LOW QUALITY PROTEIN: phosphatidylinositol 3-kinase regulatory subunit beta [K02649]
- PIK3R3 (104083214): phosphatidylinositol 3-kinase regulatory subunit gamma [K02649]
- RAC1 (104071456): ras-related C3 botulinum toxin substrate 1 [K04392]
- 104080594: ras-related C3 botulinum toxin substrate 2 [K07860]
- RAC3 (104084298): ras-related C3 botulinum toxin substrate 3 [K07861]
- AKT1 (104074501): RAC-alpha serine/threonine-protein kinase [K04456; EC 2.7.11.1]
- AKT2 (104084193): RAC-beta serine/threonine-protein kinase [K04456; EC 2.7.11.1]
- CASP9 (104071479): caspase-9 [K04399; EC 3.4.22.62]
